Agmatine biosynthesis in Pseudomonas indica

Class: Amine and polyamine biosynthesis. Proteins placed by automatic annotation (unreviewed entries).

Sub-pathway: agmatine from L-arginine
Step 1 of 1: arginine decarboxylase (EC 4.1.1.19). Genes: speA (SAMN05216186_12110, A0A1G9K037)
  L-arginine + H(+) = agmatine + CO2 [RHEA:17641]
